MapMan bin: Protein translocation > mitochondrion > inner mitochondrion membrane TIM22 insertion system
Species: Setaria viridis
Database: MapMan bin assignment (PLAZA 5.0)
Identifier: 23.2.4
Parent bin: Protein translocation > mitochondrion
Child terms with annotated genes: Protein translocation > mitochondrion > inner mitochondrion membrane TIM22 insertion system > component Tim22 (1); Protein translocation > mitochondrion > inner mitochondrion membrane TIM22 insertion system > component Tim8 (4); Protein translocation > mitochondrion > inner mitochondrion membrane TIM22 insertion system > component Tim9 (3); Protein translocation > mitochondrion > inner mitochondrion membrane TIM22 insertion system > component Tim10 (2); Protein translocation > mitochondrion > inner mitochondrion membrane TIM22 insertion system > component Tim13 (1)

Protein translocation > mitochondrion > inner mitochondrion membrane TIM22 insertion system > component Tim22 (1):
- LOC117837258 (mitochondrial import inner membrane translocase subunit TIM22-4)

Protein translocation > mitochondrion > inner mitochondrion membrane TIM22 insertion system > component Tim8 (4):
- LOC140223073 (mitochondrial import inner membrane translocase subunit TIM8)
- LOC117865978 (mitochondrial import inner membrane translocase subunit TIM8)
- LOC117846523 (mitochondrial import inner membrane translocase subunit TIM8)
- LOC117866260 (uncharacterized LOC117866260)

Protein translocation > mitochondrion > inner mitochondrion membrane TIM22 insertion system > component Tim9 (3):
LOC117835169, LOC117846818, LOC117850555

Protein translocation > mitochondrion > inner mitochondrion membrane TIM22 insertion system > component Tim10 (2):
LOC117837789, LOC117841993

Protein translocation > mitochondrion > inner mitochondrion membrane TIM22 insertion system > component Tim13 (1):
LOC117843889
